4-amino-4-deoxy-beta-L-arabinose-lipid A biosynthesis in Serratia symbiotica str. Tucson

Class: Lipopolysaccharide metabolism. Proteins placed by automatic annotation (unreviewed entries).

Other members. Genes: arnT (SSYM_0690, E9CKL2)
